# O-Antigen nucleotide sugar biosynthesis - Propionibacterium australiense
KEGG pathway paus00541
Organism: Propionibacterium australiense (Prokaryotes > Bacteria > Actinomycetota > Propionibacterium)
Projected from a reference pathway through KEGG orthologs, so not all of it need apply to this organism.
Class: Metabolism > Glycan biosynthesis and metabolism

## dTDP-L-Rha biosynthesis, Glc-1P => dTDP-L-Rha (module M00793, complete in this genome)
Step 1: D-Glucose 1-phosphate => dTDP-glucose. dTTP + D-Glucose 1-phosphate <=> Diphosphate + dTDP-glucose (R02328, EC 2.7.7.24). Catalysed by glucose-1-phosphate thymidylyltransferase: rmlA (NCTC13651_00109).
Step 2: dTDP-glucose => dTDP-4-oxo-6-deoxy-D-glucose. dTDP-glucose <=> dTDP-4-oxo-6-deoxy-D-glucose + H2O (R06513, EC 4.2.1.46). Catalysed by dTDP-glucose 4,6-dehydratase: rmlB (NCTC13651_00102).
Step 3: dTDP-4-oxo-6-deoxy-D-glucose <=> dTDP-4-dehydro-beta-L-rhamnose (R06514, EC 5.1.3.13). Catalysed by dTDP-4-dehydrorhamnose 3,5-epimerase/reductase: rfbC (NCTC13651_00103), rfbD_2 (NCTC13651_00737).
Step 4: dTDP-4-dehydro-beta-L-rhamnose => dTDP-L-rhamnose. dTDP-L-rhamnose + NADP+ <=> dTDP-4-dehydro-beta-L-rhamnose + NADPH + H+ (R02777, EC 1.1.1.133). Catalysed by dTDP-4-dehydrorhamnose 3,5-epimerase/reductase: rfbC, rfbD_2.

## GDP-L-Fuc biosynthesis, GDP-Man => GDP-L-Fuc (module M01016, complete in this genome)
Step 1: GDP-mannose => GDP-4-dehydro-6-deoxy-D-mannose. GDP-mannose <=> GDP-4-dehydro-6-deoxy-D-mannose + H2O (R00888, EC 4.2.1.47). Catalysed by GDPmannose 4,6-dehydratase: gmd (NCTC13651_01642).
Step 2: GDP-4-dehydro-6-deoxy-D-mannose => GDP-L-fucose. GDP-L-fucose + NADP+ <=> GDP-4-dehydro-6-deoxy-D-mannose + NADPH + H+ (R05692, EC 1.1.1.271). Catalysed by GDP-L-fucose synthase: fcl (NCTC13651_01643).

## Further reactions
  UDP-glucose => UDP-glucuronate. UDP-glucose + H2O + 2 NAD+ <=> UDP-glucuronate + 2 NADH + 2 H+ (R00286, EC 1.1.1.22). Catalysed by UDPglucose 6-dehydrogenase: tuaD (NCTC13651_02662).
  D-Mannose 1-phosphate <=> GDP-mannose. GTP + D-Mannose 1-phosphate <=> Diphosphate + GDP-mannose (R00885, EC 2.7.7.13). Catalysed by mannose-1-phosphate guanylyltransferase: rfbM (NCTC13651_01692).
  N-Acetyl-alpha-D-glucosamine 1-phosphate => UDP-N-acetyl-alpha-D-glucosamine. UTP + N-Acetyl-alpha-D-glucosamine 1-phosphate <=> Diphosphate + UDP-N-acetyl-alpha-D-glucosamine (R00416, EC 2.7.7.23). Catalysed by bifunctional UDP-N-acetylglucosamine pyrophosphorylase / glucosamine-1-phosphate N-acetyltransferase: glmU (NCTC13651_00555).

## Modules complete in this genome
  dTDP-L-Rha biosynthesis, Glc-1P => dTDP-L-Rha (M00793)
  GDP-L-Fuc biosynthesis, GDP-Man => GDP-L-Fuc (M01016)
